Methane metabolism - Streptococcus cristatus
KEGG pathway soi00680
Organism: Streptococcus cristatus (Prokaryotes > Bacteria > Bacilli > Streptococcus)
Genes are placed on KEGG's reference pathway by orthology. The organism may not use every step.
Class: Metabolism > Energy metabolism

## Serine biosynthesis, glycerate-3P => serine (module M00020, complete in this genome)
Step 1: 3-Phospho-D-glycerate => 3-Phosphonooxypyruvate. 3-Phospho-D-glycerate + NAD+ <=> 3-Phosphonooxypyruvate + NADH + H+ (R01513, EC 1.1.1.95). Catalysed by D-3-phosphoglycerate dehydrogenase / 2-oxoglutarate reductase: I872_06250.
Step 2: 3-Phosphonooxypyruvate => O-Phospho-L-serine. O-Phospho-L-serine + 2-Oxoglutarate <=> 3-Phosphonooxypyruvate + L-Glutamate (R04173, EC 2.6.1.52). Catalysed by phosphoserine aminotransferase: I872_06255.
Step 3: O-Phospho-L-serine => L-Serine. O-Phospho-L-serine + H2O <=> L-Serine + Orthophosphate (R00582, EC 3.1.3.3). Catalysed by phosphoserine phosphatase: I872_02855.

## Formaldehyde assimilation, ribulose monophosphate pathway (module M00345, partly present)
Step 1: D-Ribulose 5-phosphate + Formaldehyde => D-arabino-Hex-3-ulose 6-phosphate. Reaction R05338. No gene is listed for this step.
Step 2: D-arabino-Hex-3-ulose 6-phosphate => D-Fructose 6-phosphate. Reaction R05339. No gene is listed for this step.
Step 3: D-Fructose 6-phosphate => D-Fructose 1,6-bisphosphate. ATP + D-Fructose 6-phosphate <=> ADP + D-Fructose 1,6-bisphosphate (R00756, EC 2.7.1.11). Catalysed by 6-phosphofructokinase 1: I872_06895.
Step 4: D-Fructose 1,6-bisphosphate <=> D-Glyceraldehyde 3-phosphate. D-Fructose 1,6-bisphosphate <=> Glycerone phosphate + D-Glyceraldehyde 3-phosphate (R01068, EC 4.1.2.13). Catalysed by fructose-bisphosphate aldolase, class II: I872_08015.

## Further reactions
- Glycine => L-Serine. 5,10-Methylenetetrahydrofolate + Glycine + H2O <=> Tetrahydrofolate + L-Serine (R00945, EC 2.1.2.1). Catalysed by glycine hydroxymethyltransferase: glyA (I872_03310).
- 2-Phospho-D-glycerate <=> Phosphoenolpyruvate. 2-Phospho-D-glycerate <=> Phosphoenolpyruvate + H2O (R00658, EC 4.2.1.11). Catalysed by enolase 1/2/3: eno (I872_02875).
- Phosphoenolpyruvate => Oxaloacetate. Orthophosphate + Oxaloacetate <=> H2O + Phosphoenolpyruvate + CO2 (R00345, EC 4.1.1.31). Catalysed by phosphoenolpyruvate carboxylase: I872_06910.
- Acetate <=> Acetyl phosphate. ATP + Acetate <=> ADP + Acetyl phosphate (R00315, EC 2.7.2.1). Catalysed by acetate kinase: I872_09715.
- Acetyl phosphate <=> Acetyl-CoA. Acetyl-CoA + Orthophosphate <=> CoA + Acetyl phosphate (R00230, EC 2.3.1.8). Catalysed by phosphate acetyltransferase: eutD (I872_04720).
- L-Serine => 5,10-Methylenetetrahydromethanopterin. L-Serine + 5,6,7,8-Tetrahydromethanopterin <=> 5,10-Methylenetetrahydromethanopterin + Glycine + H2O (R09099, EC 2.1.2.1). Catalysed by glycine hydroxymethyltransferase: glyA.
- 2-Phospho-D-glycerate <=> 3-Phospho-D-glycerate (R01518, EC 5.4.2.11). Catalysed by 2,3-bisphosphoglycerate-dependent phosphoglycerate mutase: gpmA (I872_05550).

## Modules complete in this genome
- Serine biosynthesis, glycerate-3P => serine (M00020)
